Pentose and glucuronate interconversions - Campylobacter bilis
KEGG pathway cbii00040
Organism: Campylobacter bilis (Prokaryotes > Bacteria > Campylobacterota > Campylobacter)
Genes are placed on KEGG's reference pathway by orthology. The organism may not use every step.
Only part of this genome's gene assignments is listed here.
Class: Metabolism > Carbohydrate metabolism

Reactions
- D-Glucose 1-phosphate => UDP-glucose. UTP + D-Glucose 1-phosphate <=> Diphosphate + UDP-glucose (R00289, EC 2.7.7.9). Catalysed by UTP--glucose-1-phosphate uridylyltransferase: galU (ACEN41_06700).
- D-Ribulose 5-phosphate <=> D-Xylulose 5-phosphate (R01529, EC 5.1.3.1). Catalysed by ribulose-phosphate 3-epimerase: rpe (ACEN41_01755).
